Organism: Musa acuminata
Source: MapMan bin assignment (PLAZA 5.0)

Genes assigned to this bin (3):
- Ma06_g10420
- Ma02_g25050
- Ma03_g15680

MapMan bin: Protein homeostasis > ubiquitin-proteasome system > ubiquitin-fold protein conjugation > RUB/NEDD8 conjugation (neddylation) > RUB conjugation E2 protein (RCE1)
Identifier: 19.2.2.3.3
Parent bin: Protein homeostasis > ubiquitin-proteasome system > ubiquitin-fold protein conjugation > RUB/NEDD8 conjugation (neddylation)
